A KEGG organism pathway
Organism: Arthrobacter jiangjiafuii (Prokaryotes > Bacteria > Actinomycetota > Arthrobacter)
Projected from a reference pathway through KEGG orthologs, so not all of it need apply to this organism.

## Reactions
L-Aspartate => 4-Phospho-L-aspartate. ATP + L-Aspartate <=> ADP + 4-Phospho-L-aspartate (R00480, EC 2.7.2.4). Catalysed by aspartate kinase: KKR91_01010.
Pyruvate + L-Aspartate 4-semialdehyde => (2S,4S)-4-Hydroxy-2,3,4,5-tetrahydrodipicolinate. L-Aspartate 4-semialdehyde + Pyruvate <=> (2S,4S)-4-Hydroxy-2,3,4,5-tetrahydrodipicolinate + H2O (R10147, EC 4.3.3.7). Catalysed by 4-hydroxy-tetrahydrodipicolinate synthase: KKR91_03365, dapA (KKR91_05830).
(2S,4S)-4-Hydroxy-2,3,4,5-tetrahydrodipicolinate => 2,3,4,5-Tetrahydrodipicolinate. 2,3,4,5-Tetrahydrodipicolinate + NAD+ + H2O <=> (2S,4S)-4-Hydroxy-2,3,4,5-tetrahydrodipicolinate + NADH + H+ (R04198, EC 1.17.1.8). Catalysed by 4-hydroxy-tetrahydrodipicolinate reductase: dapB (KKR91_05815).
(2S,4S)-4-Hydroxy-2,3,4,5-tetrahydrodipicolinate => 2,3,4,5-Tetrahydrodipicolinate. 2,3,4,5-Tetrahydrodipicolinate + NADP+ + H2O <=> (2S,4S)-4-Hydroxy-2,3,4,5-tetrahydrodipicolinate + NADPH + H+ (R04199, EC 1.17.1.8). Catalysed by 4-hydroxy-tetrahydrodipicolinate reductase: dapB.

## Other genes on the map
asd (KKR91_13715): aspartate-semialdehyde dehydrogenase [K00133; EC 1.2.1.11]

The pathway described above: Monobactam biosynthesis - Arthrobacter jiangjiafuii
KEGG pathway ajg00261
Class: Metabolism > Biosynthesis of other secondary metabolites
